EMBL GEMs Nocardia inohanensis NBRC 100128: Fructose and mannose metabolism
Organism: Nocardia inohanensis NBRC 100128
3 reactions and 3 genes.
The model file names no subsystems; reactions are grouped by the subsystem or pathway that their identifiers have in BiGG, VMH, KEGG or MetaCyc, so a group may be only a fragment of its pathway.

- D-Fructose 1-phosphate ⇌ Dihydroxyacetone phosphate + D-Glyceraldehyde in the cytosol. D Fructose 1 phosphate D glyceraldehyde 3 phosphate lyase (EC 4.1.2.13), encoded by WP_067828323.1.
- GTP + H+ + D-Mannose 1-phosphate → GDP-D-mannose + Diphosphate in the cytosol. Mannose 1 phosphate guanylyltransferase (EC 2.7.7.13), encoded by WP_067817396.1.
- NAD+ + D-Sorbitol → D-Fructose + H+ + NADH in the cytosol. D sorbitol dehydrogenase  D fructose producing (EC 1.1.1.15), encoded by WP_067829046.1.